mRNA surveillance pathway - Pseudozyma flocculosa
KEGG pathway pfp03015
Organism: Pseudozyma flocculosa (Eukaryotes > Fungi > Basidiomycetes > Ustilaginomycetes)
Projected from a reference pathway through KEGG orthologs, so not all of it need apply to this organism.
Class: Genetic Information Processing > Translation

The mRNA surveillance pathway is a quality control mechanism that detects and degrades abnormal mRNAs. These pathways include nonsense-mediated mRNA decay (NMD), nonstop mRNA decay (NSD), and no-go decay (NGD). NMD is a mechanism that eliminates mRNAs containing premature translation-termination codons (PTCs). In vertebrates, PTCs trigger efficient NMD when located upstream of an exon junction complex (EJC). Upf3, together with Upf1 and Upf2, may signal the presence of the PTC to the 5'end of the transcript, resulting in decapping and rapid exonucleolytic digestion of the mRNA. In the NSD pathway, which targets mRNAs lacking termination codons, the ribosome is believed to translate through the 3' untranslated region and stall at the end of the poly(A) tail. NSD involves an eRF3-like protein, Ski7p, which is hypothesized to bind the empty A site of the ribosome and recruit the exosome to degrade the mRNA from the 3' end. NGD targets mRNAs with stalls in translation elongation for endonucleolytic cleavage in a process involving the Dom34 and Hbs1 proteins.

Interactions and regulation (reference wiring, genes placed by orthology)
  PFL1_06646 [NCBP1] binds PFL1_04311 [NCBP2] and PFL1_00560 [UPF1].
  PFL1_02737 [CLP1] binds PFL1_00892 [PCF11].
  The complex of PFL1_01006 [CPSF3] + PFL1_01909 [CPSF2] + PFL1_02879 [CPSF1] + PFL1_05290 [CPSF4] binds the complex of PFL1_00571 [PFS2] + PFL1_02068 [WDR82] + PFL1_03663 [MPE1] + PFL1_02902 [PPP1C]/PFL1_04494 [PPP1C] + PFL1_01152 [SSU72].
  PFL1_03582 [NXF] binds PFL1_05153 [NXT1_2].
  PFL1_03773 [SYMPK] binds the complex of PFL1_01977 [CSTF2] + PFL1_03676 [CSTF3].
  PFL1_01596 [MSI] binds PFL1_02286 [PABPC]/PFL1_06609 [PABPC].
  PFL1_06063 [ETF1] binds the complex of PFL1_00560 [UPF1] + PFL1_02491 [UPF2] + PFL1_00650 [UPF3].
  The complex of PFL1_00560 [UPF1] + PFL1_02491 [UPF2] + PFL1_00650 [UPF3] binds PFL1_04779 [ERF3].
  PFL1_04779 [ERF3] binds PFL1_02286 [PABPC]/PFL1_06609 [PABPC].
  PFL1_03990 [HBS1] binds PFL1_05805 [PELO].

Genes
  PFL1_06646: hypothetical protein [K12882]
  PFL1_04311: hypothetical protein [K12883]
  PFL1_00650: hypothetical protein [K14328]
  PFL1_01431: hypothetical protein [K12876]
  PFL1_02579: hypothetical protein [K12877]
  PFL1_02004: hypothetical protein [K13025; EC 5.6.2.7]
  PFL1_04219: hypothetical protein [K14324]
  PFL1_01110: hypothetical protein [K12881]
  PFL1_00778: hypothetical protein [K12881]
  PFL1_01284: hypothetical protein [K18655; EC 5.6.2.7]
  PFL1_04132: hypothetical protein [K18723]
  PFL1_03582: hypothetical protein [K14284]
  PFL1_05153: hypothetical protein [K14285]
  PFL1_02874: hypothetical protein [K12812; EC 5.6.2.7]
  PFL1_04345: hypothetical protein [K14294]
  PFL1_00077: hypothetical protein [K13171]
  PFL1_00676: hypothetical protein [K00565; EC 2.1.1.56]
  PFL1_01741: hypothetical protein [K14396]
  PFL1_01692: hypothetical protein [K14397]
  PFL1_06186: hypothetical protein [K14376; EC 2.7.7.19]
  PFL1_02737: hypothetical protein [K14399; EC 2.7.1.78]
  PFL1_00892: hypothetical protein [K14400]
  PFL1_02879: hypothetical protein [K14401]
  PFL1_01909: hypothetical protein [K14402]
  PFL1_01006: hypothetical protein [K14403; EC 3.1.27.-]
  PFL1_05290: hypothetical protein [K14404]
  PFL1_03663: hypothetical protein [K15541]
  PFL1_00571: hypothetical protein [K15542]
  PFL1_02068: hypothetical protein [K14962]
  PFL1_02902: hypothetical protein [K06269; EC 3.1.3.16]
  PFL1_04494: hypothetical protein [K06269; EC 3.1.3.16]
  PFL1_01152: hypothetical protein [K15544; EC 3.1.3.16]
  PFL1_01977: hypothetical protein [K14407]
  PFL1_03676: hypothetical protein [K14408]
  PFL1_03773: hypothetical protein [K06100]
  PFL1_01596: hypothetical protein [K14411]
  PFL1_02286: hypothetical protein [K13126]
  PFL1_06609: hypothetical protein [K13126]
  PFL1_06063: hypothetical protein [K03265]
  PFL1_04779: hypothetical protein [K03267]
  PFL1_00560: hypothetical protein [K14326; EC 5.6.2.5, 5.6.2.3]
  PFL1_02491: hypothetical protein [K14327]
  PFL1_00741: hypothetical protein [K04382; EC 3.1.3.16]
  PFL1_05061: hypothetical protein [K03456]
  PFL1_05316: hypothetical protein [K04354]
  PFL1_01933: hypothetical protein [K11584]
  PFL1_03990: hypothetical protein [K14416]
  PFL1_05805: hypothetical protein [K06965]

Related pathways
  Nucleocytoplasmic transport; RNA degradation; Spliceosome
